Organism: Chryseobacterium elymi. Proteins placed by automatic annotation (unreviewed entries).

Sub-pathway: (S)-malate from fumarate
Step 1 of 1: fumarate hydratase (EC 4.2.1.2). Genes: fumC (DRF60_19240, A0A3D9D6D9)
  (S)-malate = fumarate + H2O [RHEA:12460]

Sub-pathway: oxaloacetate from (S)-malate (quinone route)
Step 1 of 1: malate dehydrogenase (quinone) (EC 1.1.5.4). Genes: mqo (DRF60_16595, A0A3D9DAM6)
  (S)-malate + a quinone = a quinol + oxaloacetate [RHEA:46012]

Sub-pathway: isocitrate from oxaloacetate
Step 1 of 2: citrate synthase (unknown stereospecificity) (EC 2.3.3.16); citrate (Si)-synthase (EC 2.3.3.1). Genes: gltA (DRF60_10410, A0A3D9DJ57)
  oxaloacetate + acetyl-CoA + H2O = citrate + CoA + H(+) [RHEA:16845]
Step 2 of 2: aconitate hydratase (EC 4.2.1.3). Genes: DRF60_16195 (A0A3D9DB32)
  citrate = D-threo-isocitrate [RHEA:10336]

Sub-pathway: succinate from succinyl-CoA (ligase route)
Step 1 of 1: succinate--CoA ligase (ADP-forming) (EC 6.2.1.5); succinate--CoA ligase (GDP-forming) (EC 6.2.1.4). Genes: sucC (DRF60_14260, A0A3D9DDG4), sucD (DRF60_04510, A0A3D9DNV0)
  succinate + ATP + CoA = succinyl-CoA + ADP + phosphate [RHEA:17661]
  GTP + succinate + CoA = succinyl-CoA + GDP + phosphate [RHEA:22120]

Pathway: tricarboxylic acid cycle (carbohydrate metabolism) in Chryseobacterium elymi.
